Poly-(R)-3-hydroxybutanoate biosynthesis in Nitrosotalea sinensis

Class: Biopolymer metabolism. Proteins placed by automatic annotation (unreviewed entries).

Other members. Genes: NSIN_20789 (A0A2H1EHN6)
